Biotin metabolism in unclassified Lachnoclostridium (metagenomic species pangenome msp_0559)
Subsystem of Gut microbiome atlas model msp_0559, a genome-scale metabolic model of unclassified Lachnoclostridium (metagenomic species pangenome msp_0559). It holds 4 reactions.
The model file names no subsystems; reactions are grouped by the subsystem or pathway that their identifiers have in BiGG, VMH, KEGG or MetaCyc, so a group may be only a fragment of its pathway.

- PPi + Biotinyl-5-AMP -> ATP + H+ + BIOT in the cytosol. Biotin:CoA ligase (AMP-forming) (EC 6.2.1.11, 6.3.4.9, 6.3.4.10, 6.3.4.11, 6.3.4.15), no gene assigned.
- ATP + CO2 + 7-8-Diaminononanoate -> ADP + Phosphate + 3 H+ + Dethiobiotin in the cytosol. 7,8-Diaminononanoate:carbon-dioxide cyclo-ligase (EC 6.3.3.3), no gene assigned.
- 7-8-Diaminononanoate + S-Adenosyl-4-methylthio-2-oxobutanoate -> S-Adenosyl-L-methionine + 8-Amino-7-oxononanoate in the cytosol. S-Adenosyl-L-methionine:8-amino-7-oxononanoate aminotransferase (EC 2.6.1.62), no gene assigned.
- Biotinyl-5-AMP + Apo-[carboxylase] -> AMP + Holo-[carboxylase] in the cytosol. Biotinyl-5'-AMP:apo-[carboxylase] ligase (AMP-forming) (EC 6.3.4.9, 6.3.4.10, 6.3.4.11, 6.3.4.15), no gene assigned.